Purine nucleoside salvage in Kumtagia ephedrae

Class: Purine metabolism. Proteins placed by automatic annotation (unreviewed entries).

Other members. Genes: C7I84_22810 (A0A2P7RZN9)
